Protein translocation > chloroplast > thylakoid membrane SRP insertion system > SRP43-SRP54 transit complex > component cpSRP43
Amborella trichopoda, MapMan bin assignment (PLAZA 5.0)

Identifier: 23.1.7.3.1
Parent bin: Protein translocation > chloroplast > thylakoid membrane SRP insertion system > SRP43-SRP54 transit complex

Genes assigned to this bin (1):
- ATR0661G268
